AK2: predicted functional interactions
Reactome functional interaction network. Organism: Homo sapiens.

AK2 has a predicted functional interaction (classifier score) with AK1 (0.98), AK3 (0.96), PRPS2 (0.89).